Glyoxylate cycle in Arthrobacter livingstonensis

Class: Carbohydrate metabolism. Proteins placed by automatic annotation (unreviewed entries).

Sub-pathway: (S)-malate from isocitrate
Step 2 of 2: malate synthase (EC 2.3.3.9). Genes: CVV68_00575 (A0A2V5LHP5), CVV68_07905 (A0A2V5LLC3)
  glyoxylate + acetyl-CoA + H2O = (S)-malate + CoA + H(+) [RHEA:18181]
